Phospholipid metabolism in Salipiger abyssi

Class: Lipid metabolism. Proteins placed by automatic annotation (unreviewed entries).

Member: acyl phosphate:glycerol-3-phosphate acyltransferase (EC 2.3.1.275). Genes: plsY (Ga0080574_TMP2484, A0A1P8UTX9)
  an acyl phosphate + sn-glycerol 3-phosphate = a 1-acyl-sn-glycero-3-phosphate + phosphate [RHEA:34075]
Member: phosphate acyltransferase (EC 2.3.1.274). Genes: plsX (Ga0080574_TMP4151, A0A1P8UYL1)
  a fatty acyl-[ACP] + phosphate = an acyl phosphate + holo-[ACP] [RHEA:42292]
